A KEGG organism pathway
Organism: Paenibacillus chitinolyticus (Prokaryotes > Bacteria > Bacilli > Paenibacillus)
Projected from a reference pathway through KEGG orthologs, so not all of it need apply to this organism.

[Genes]
* PC41400_00110: 16S ribosomal RNA [K01977]
* PC41400_02150: 16S ribosomal RNA [K01977]
* PC41400_02970: 16S ribosomal RNA [K01977]
* PC41400_03320: 16S ribosomal RNA [K01977]
* PC41400_05220: 16S ribosomal RNA [K01977]
* PC41400_10555: 16S ribosomal RNA [K01977]
* PC41400_26150: 16S ribosomal RNA [K01977]
* PC41400_27390: 16S ribosomal RNA [K01977]
* PC41400_28945: 16S ribosomal RNA [K01977]
* PC41400_29345: 16S ribosomal RNA [K01977]
* PC41400_29720: 16S ribosomal RNA [K01977]
* PC41400_00105: 23S ribosomal RNA [K01980]
* PC41400_02155: 23S ribosomal RNA [K01980]
* PC41400_02980: 23S ribosomal RNA [K01980]
* PC41400_03340: 23S ribosomal RNA [K01980]
* PC41400_05225: 23S ribosomal RNA [K01980]
* PC41400_10560: 23S ribosomal RNA [K01980]
* PC41400_26145: 23S ribosomal RNA [K01980]
* PC41400_27385: 23S ribosomal RNA [K01980]
* PC41400_28925: 23S ribosomal RNA [K01980]
* PC41400_29325: 23S ribosomal RNA [K01980]
* PC41400_29700: 23S ribosomal RNA [K01980]
* rrf (PC41400_00100): 5S ribosomal RNA [K01985]
* rrf (PC41400_02160): 5S ribosomal RNA [K01985]
* rrf (PC41400_02985): 5S ribosomal RNA [K01985]
* rrf (PC41400_03325): 5S ribosomal RNA [K01985]
* rrf (PC41400_05230): 5S ribosomal RNA [K01985]
* rrf (PC41400_10565): 5S ribosomal RNA [K01985]
* rrf (PC41400_27380): 5S ribosomal RNA [K01985]
* rrf (PC41400_28920): 5S ribosomal RNA [K01985]
* rrf (PC41400_28940): 5S ribosomal RNA [K01985]
* rrf (PC41400_29340): 5S ribosomal RNA [K01985]
* rrf (PC41400_29695): 5S ribosomal RNA [K01985]
* rrf (PC41400_29715): 5S ribosomal RNA [K01985]
* PC41400_11665: 30S ribosomal protein S1 [K02945]
* rpsB (PC41400_21280): 30S ribosomal protein S2 [K02967]
* PC41400_29120: 30S ribosomal protein S3 [K02982]
* PC41400_22280: 30S ribosomal protein S4 [K02986]
* PC41400_29065: 30S ribosomal protein S5 [K02988]
* PC41400_02010: 30S ribosomal protein S6 [K02990]
* PC41400_29170: 30S ribosomal protein S7 [K02992]
* PC41400_29080: 30S ribosomal protein S8 [K02994]
* PC41400_28990: 30S ribosomal protein S9 [K02996]
* PC41400_29155: 30S ribosomal protein S10 [K02946]
* PC41400_29015: 30S ribosomal protein S11 [K02948]
* PC41400_29175: 30S ribosomal protein S12 [K02950]
* PC41400_29020: 30S ribosomal protein S13 [K02952]
* PC41400_29085: type Z 30S ribosomal protein S14 [K02954]
* PC41400_21185: 30S ribosomal protein S15 [K02956]
* PC41400_21855: 30S ribosomal protein S16 [K02959]
* PC41400_29105: 30S ribosomal protein S17 [K02961]
* rpsR (PC41400_02000): 30S ribosomal protein S18 [K02963]
* PC41400_29130: 30S ribosomal protein S19 [K02965]
* PC41400_23440: 30S ribosomal protein S20 [K02968]
* PC41400_23170: 30S ribosomal protein S21 [K02970]
* PC41400_13625: hypothetical protein [K02883]
* PC41400_13475: hypothetical protein [K02921]
* PC41400_29210: 50S ribosomal protein L1 [K02863]
* PC41400_29135: 50S ribosomal protein L2 [K02886]
* PC41400_29150: 50S ribosomal protein L3 [K02906]
* PC41400_29145: 50S ribosomal protein L4 [K02926]
* PC41400_29090: 50S ribosomal protein L5 [K02931]
* PC41400_29075: 50S ribosomal protein L6 [K02933]
* PC41400_29180: 50S ribosomal protein L7ae-like protein [K07590]
* PC41400_01975: 50S ribosomal protein L9 [K02939]
* PC41400_29205: 50S ribosomal protein L10 [K02864]
* rplK (PC41400_29215): 50S ribosomal protein L11 [K02867]
* PC41400_29200: 50S ribosomal protein L7/L12 [K02935]
* PC41400_28995: 50S ribosomal protein L13 [K02871]
* PC41400_29100: 50S ribosomal protein L14 [K02874]
* PC41400_29055: 50S ribosomal protein L15 [K02876]
* PC41400_29115: 50S ribosomal protein L16 [K02878]
* PC41400_29005: 50S ribosomal protein L17 [K02879]
* PC41400_29070: 50S ribosomal protein L18 [K02881]
* PC41400_21835: 50S ribosomal protein L19 [K02884]
* PC41400_05845: 50S ribosomal protein L20 [K02887]
* rplU (PC41400_24375): 50S ribosomal protein L21 [K02888]
* rplV (PC41400_29125): 50S ribosomal protein L22 [K02890]
* PC41400_29140: 50S ribosomal protein L23 [K02892]
* PC41400_29095: 50S ribosomal protein L24 [K02895]
* PC41400_03125: 50S ribosomal protein L25 [K02897]
* PC41400_17680: 50S ribosomal protein L25 [K02897]
* PC41400_24365: 50S ribosomal protein L27 [K02899]
* PC41400_22065: 50S ribosomal protein L28 [K02902]
* PC41400_29110: 50S ribosomal protein L29 [K02904]
* PC41400_29060: 50S ribosomal protein L30 [K02907]
* PC41400_29390: 50S ribosomal protein L31 [K02909]
* PC41400_21925: 50S ribosomal protein L32 [K02911]
* rpmG (PC41400_15330): 50S ribosomal protein L33 [K02913]
* rpmG (PC41400_29230): 50S ribosomal protein L33 [K02913]
* PC41400_02105: 50S ribosomal protein L34 [K02914]
* PC41400_05840: 50S ribosomal protein L35 [K02916]
* PC41400_29025: 50S ribosomal protein L36 [K02919]

The pathway described above: Ribosome - Paenibacillus chitinolyticus
KEGG pathway pchi03010
Class: Genetic Information Processing > Translation
